A KEGG organism pathway
Organism: Prauserella marina (Prokaryotes > Bacteria > Actinomycetota > Prauserella)
The steps and any description are KEGG's general ones. This genome's genes are matched to them by orthology.

Genes
  BAY61_29205: endonuclease III [K10773; EC 3.2.2.-, 4.2.99.18]
  BAY61_06475: uracil-DNA glycosylase [K03648; EC 3.2.2.27]
  BAY61_28830: adenine glycosylase [K03575; EC 3.2.2.31]
  BAY61_21290: 3-methyladenine DNA glycosylase [K03652; EC 3.2.2.21]
  BAY61_00535: DNA lyase [K10563; EC 3.2.2.23, 4.2.99.18]
  BAY61_06630: DNA-formamidopyrimidine glycosylase [K10563; EC 3.2.2.23, 4.2.99.18]
  BAY61_23195: formamidopyrimidine-DNA glycosylase [K10563; EC 3.2.2.23, 4.2.99.18]
  BAY61_08585: DNA glycosylase [K05522; EC 3.2.2.-, 4.2.99.18]
  BAY61_10600: DNA glycosylase [K05522; EC 3.2.2.-, 4.2.99.18]
  BAY61_24470: hypothetical protein [K13529; EC 3.2.2.21]
  BAY61_04065: 3-methyladenine DNA glycosylase [K01246; EC 3.2.2.20]
  BAY61_31035: mismatch-specific DNA-glycosylase [K03649; EC 3.2.2.28]
  BAY61_09105: uracil-DNA glycosylase [K21929; EC 3.2.2.27]
  BAY61_26870: uracil-DNA glycosylase [K21929; EC 3.2.2.27]
  BAY61_03395: exodeoxyribonuclease III [K01142; EC 3.1.11.2]
  BAY61_19860: exodeoxyribonuclease III [K01142; EC 3.1.11.2]
  BAY61_31445: deoxyribonuclease IV [K01151; EC 3.1.21.2]
  BAY61_21675: DNA polymerase I [K02335; EC 2.7.7.7]
  BAY61_06250: DNA ligase (NAD(+)) LigA [K01972; EC 6.5.1.2]

This pathway is Base excision repair - Prauserella marina.
KEGG pathway pmad03410
Class: Genetic Information Processing > Replication and repair

Base excision repair (BER) is the predominant DNA damage repair pathway for the processing of small base lesions, derived from oxidation and alkylation damages. BER is normally defined as DNA repair initiated by lesion-specific DNA glycosylases and completed by either of the two sub-pathways: short-patch BER where only one nucleotide is replaced and long-patch BER where 2-13 nucleotides are replaced. Each sub-pathway of BER relies on the formation of protein complexes that assemble at the site of the DNA lesion and facilitate repair in a coordinated fashion. This process of complex formation appears to provide an increase in specificity and efficiency to the BER pathway, thereby facilitating the maintenance of genome integrity by preventing the accumulation of highly toxic repair intermediates.
